# RNA processing > organelle machinery > RNA modification > tRNA modification > GTPase (TrmE)

Organism: Miscanthus sinensis
Source: MapMan bin assignment (PLAZA 5.0)

Genes assigned to this bin (2):
- Misin07G319900
- Misin13G097400

Identifier: 16.11.3.1.2
Parent bin: RNA processing > organelle machinery > RNA modification > tRNA modification
